EMBL GEMs Corynebacterium lactis RW2 5: Tyrosine, Tryptophan, and Phenylalanine Metabolism
Organism: Corynebacterium lactis RW2 5
19 reactions and 17 genes.
The model file names no subsystems; reactions are grouped by the subsystem or pathway that their identifiers have in BiGG, VMH, KEGG or MetaCyc, so a group may be only a fragment of its pathway.

reaction | equation | compartment | EC | gene rule | PMID
3-deoxy-D-arabino-heptulosonate 7-phosphate synthetase | D-Erythrose 4-phosphate + H2O + Phosphoenolpyruvate → 2-Dehydro-3-deoxy-D-arabino-heptonate 7-phosphate + Phosphate | cytosol | 2.5.1.54 | WP_053412428.1 or WP_053412586.1 | -
3-dehydroquinate synthase | 2-Dehydro-3-deoxy-D-arabino-heptonate 7-phosphate → 3-Dehydroquinate + Phosphate | cytosol | 4.2.3.4 | WP_053412108.1 | -
3-dehydroquinate dehydratase, irreversible | 3-Dehydroquinate → 3-Dehydroshikimate + H2O | cytosol | 4.2.1.10 | WP_053412109.1 | -
Shikimate dehydrogenase | 3-Dehydroshikimate + H+ + NADPH ⇌ NADP+ + Shikimate | cytosol | 1.1.1.282 | WP_053412104.1 | -
Shikimate kinase | ATP + Shikimate → ADP + H+ + Shikimate 5-phosphate | cytosol | 2.7.1.71 | WP_053412107.1 | -
3-phosphoshikimate 1-carboxyvinyltransferase | Phosphoenolpyruvate + Shikimate 5-phosphate ⇌ 5-O-(1-Carboxyvinyl)-3-phosphoshikimate + Phosphate | cytosol | 2.5.1.19 | WP_082313057.1 | -
Chorismate synthase | 5-O-(1-Carboxyvinyl)-3-phosphoshikimate → Chorismate + Phosphate | cytosol | 4.2.3.5 | WP_082313160.1 | -
Anthranilate synthase | Chorismate + L-Glutamine → Anthranilate + L-Glutamate + H+ + Pyruvate | cytosol | 4.1.3.27 | WP_053412363.1 | -
Anthranilate phosphoribosyltransferase | Anthranilate + 5-Phospho-alpha-D-ribose 1-diphosphate → Diphosphate + N-(5-Phospho-D-ribosyl)anthranilate | cytosol | 2.4.2.18 | WP_053413357.1 | -
Phosphoribosylanthranilate isomerase (irreversible) | N-(5-Phospho-D-ribosyl)anthranilate → 1-(2-Carboxyphenylamino)-1-deoxy-D-ribulose 5-phosphate | cytosol | 5.3.1.24 | WP_053412367.1 | -
Indole-3-glycerol-phosphate synthase | 1-(2-Carboxyphenylamino)-1-deoxy-D-ribulose 5-phosphate + H+ → C'-(3-Indolyl)-glycerol 3-phosphate + CO2 + H2O | cytosol | 4.1.1.48 | WP_053412361.1 | -
Tryptophan synthase (indoleglycerol phosphate) | C'-(3-Indolyl)-glycerol 3-phosphate + L-Serine → Glyceraldehyde 3-phosphate + H2O + L-Tryptophan | cytosol | 4.2.1.20 | WP_053412360.1 and WP_082313230.1 | -
Tryptophan synthase (indoleglycerol phosphate) | C'-(3-Indolyl)-glycerol 3-phosphate → Glyceraldehyde 3-phosphate + Indole | cytosol | 4.2.1.20 | WP_053412360.1 and WP_082313230.1 | -
Tryptophan synthase (indole) | Indole + L-Serine → H2O + L-Tryptophan | cytosol | 4.2.1.20 | WP_053412844.1 or (WP_053412360.1 and WP_082313230.1) | -
Phenylalanine transaminase | 2-Oxoglutarate + L-Phenylalanine ⇌ L-Glutamate + Phenylpyruvate | cytosol | 2.6.1.9 | - | -
Tyrosine transaminase | 2-Oxoglutarate + L-Tyrosine ⇌ 3-(4-Hydroxyphenyl)pyruvate + L-Glutamate | cytosol | 2.6.1.1, 2.6.1.5, 2.6.1.57 | - | -
Chorismate mutase | Chorismate → Prephenate | cytosol | 5.4.99.5 | - | -
Prephenate dehydrogenase | NAD+ + Prephenate → 3-(4-Hydroxyphenyl)pyruvate + CO2 + NADH | cytosol | 1.3.1.12 | WP_082313456.1 | -
Prephenate dehydratase | H+ + Prephenate → CO2 + H2O + Phenylpyruvate | cytosol | 4.2.1.91 | WP_053413078.1 | -

Genes: WP_053413357.1, WP_053412363.1, WP_082313160.1, WP_053412428.1, WP_053412586.1, WP_053412108.1, WP_053412109.1, WP_053412361.1, WP_082313456.1, WP_053413078.1, WP_053412367.1, WP_082313057.1, WP_053412104.1, WP_053412107.1, WP_053412360.1, WP_082313230.1, WP_053412844.1